Putative Transporters in Roseateles depolymerans KCTC 42856
Subsystem of EMBL GEMs Roseateles depolymerans KCTC 42856, a genome-scale metabolic model of Roseateles depolymerans KCTC 42856. It holds 5 reactions and 2 genes.
The model file names no subsystems; reactions are grouped by the subsystem or pathway that their identifiers have in BiGG, VMH, KEGG or MetaCyc, so a group may be only a fragment of its pathway.

- Cyanate [extracellular space] + H+ [extracellular space] -> Cyanate [cytosol] + H+ [cytosol]. Cyanate transport via proton symport, no gene assigned.
- D-Galactarate [extracellular space] + H+ [extracellular space] <-> D-Galactarate [cytosol] + H+ [cytosol]. D-galactarte transport via proton symport, reversible, encoded by WP_058936552.1.
- D-Glucarate [extracellular space] + H+ [extracellular space] <-> D-Glucarate [cytosol] + H+ [cytosol]. D-glucarate transport via proton symport, reversible, encoded by WP_058936552.1.
- 3-hydroxycinnamic acid [extracellular space] + H+ [extracellular space] <-> 3-hydroxycinnamic acid [cytosol] + H+ [cytosol]. 3-hydroxycinnamic acid transport via proton symport, reversible, encoded by WP_083525759.1.
- 3-(3-hydroxy-phenyl)propionate [extracellular space] + H+ [extracellular space] <-> 3-(3-hydroxy-phenyl)propionate [cytosol] + H+ [cytosol]. 3-(3-hydroxyphenyl)propionate transport via proton symport, reversible, encoded by WP_083525759.1.